Organism: Kribbella amoyensis. Proteins placed by automatic annotation (unreviewed entries).

Member: anhydro-N-acetylmuramic acid kinase (EC 2.7.1.170). Genes: anmK (FB561_1394, A0A561BN56)
  1,6-anhydro-N-acetyl-beta-muramate + ATP + H2O = N-acetyl-D-muramate 6-phosphate + ADP + H(+) [RHEA:24952]

Pathway: peptidoglycan recycling (cell wall biogenesis) in Kribbella amoyensis.
